Protoporphyrin-IX biosynthesis in Mycolicibacterium neoaurum VKM Ac-1815D

Class: Porphyrin-containing compound metabolism. Proteins placed by automatic annotation (unreviewed entries).

Sub-pathway: 5-aminolevulinate from L-glutamyl-tRNA(Glu)
Step 1 of 2: glutamyl-tRNA reductase (EC 1.2.1.70). Genes: hemA (D174_05480, V5X9J8)
  (S)-4-amino-5-oxopentanoate + tRNA(Glu) + NADP(+) = L-glutamyl-tRNA(Glu) + NADPH + H(+) [RHEA:12344]
Step 2 of 2: glutamate-1-semialdehyde 2,1-aminomutase (EC 5.4.3.8). Genes: hemL (D174_05550, V5X7W7)
  (S)-4-amino-5-oxopentanoate = 5-aminolevulinate [RHEA:14265]

Sub-pathway: coproporphyrinogen-III from 5-aminolevulinate
Step 1 of 4: porphobilinogen synthase (EC 4.2.1.24). Genes: D174_05495 (V5X7V8)
  2 5-aminolevulinate = porphobilinogen + 2 H2O + H(+) [RHEA:24064]
Step 4 of 4: uroporphyrinogen decarboxylase (EC 4.1.1.37). Genes: hemE (D174_12180, V5XBA7)
  uroporphyrinogen III + 4 H(+) = coproporphyrinogen III + 4 CO2 [RHEA:19865]
